Organism: Arabidopsis thaliana
Source: MapMan bin assignment (MapMan store resource 532)

EC_1 oxidoreductases (380):
2A6, AER, AKR4C10, AKR4C11, AKR4C8, ALDH22A1, ALDH3F1, ALDH3H1, ALDH3I1, APX6, AT1G01800, AT1G01980, AT1G03400, AT1G04350, AT1G04380, AT1G06620, AT1G06640, AT1G06645, AT1G06650, AT1G07440, AT1G07450, AT1G09400, AT1G10810, AT1G11770, AT1G17010,
AT1G17990, AT1G18020, AT1G18270, AT1G19540, AT1G26320, AT1G26380, AT1G26390, AT1G26400, AT1G26410, AT1G26420, AT1G28030, AT1G30700, AT1G30710, AT1G30720, AT1G30730, AT1G30740, AT1G30760, AT1G34575, AT1G35190, AT1G49390, AT1G52800, AT1G52820, AT1G59950, AT1G59960, AT1G60680,
AT1G60690, AT1G60730, AT1G60750, AT1G66540, AT1G71170, AT1G71180, AT1G73340, AT1G75280, AT1G75290, AT1G75300, AT1G78550, AT2G12190, AT2G29150, AT2G29260, AT2G29290, AT2G29300, AT2G29310, AT2G29320, AT2G29340, AT2G29360, AT2G29370, AT2G30670, AT2G33630, AT2G34810, AT2G42490,
AT2G44800, AT3G03080, AT3G19000, AT3G19010, AT3G32047, AT3G44970, AT3G46480, AT3G46490, AT3G46500, AT3G47190, AT3G49630, AT3G50210, AT3G56460, AT3G59710, AT3G59845, AT3G60290, AT3G61010, AT3G61035, AT3G61400, AT4G16330, AT4G16765, AT4G20800, AT4G20820, AT4G20830, AT4G20840,
AT4G20860, AT4G21580, AT4G22870, AT4G23340, AT4G25300, AT4G25310, AT4G29120, AT4G34540, AT4G39230, AT5G01050, AT5G01670, AT5G06060, AT5G12270, AT5G14590, AT5G16010, AT5G16960, AT5G16980, AT5G16990, AT5G17000, AT5G20080, AT5G20400, AT5G20550, AT5G34780, AT5G36130, AT5G37940,
AT5G37980, AT5G38000, AT5G43440, AT5G43450, AT5G44360, AT5G44380, AT5G44390, AT5G44400, AT5G44410, AT5G44440, AT5G51030, AT5G51310, AT5G54000, AT5G58660, AT5G59530, AT5G59540, AT5G61510, AT5G61830, AT5G62420, ATB2, CAD1, CAD2, CAD3, CAD6, CAD9,
ChlAKR, cICDH, CYP702A1, CYP702A2, CYP702A3, CYP702A5, CYP702A6, CYP702A8, CYP704A1, CYP704A2, CYP705A1, CYP705A12, CYP705A13, CYP705A15, CYP705A18, CYP705A19, CYP705A2, CYP705A20, CYP705A21, CYP705A22, CYP705A23, CYP705A24, CYP705A25, CYP705A27, CYP705A28,
CYP705A3, CYP705A30, CYP705A32, CYP705A33, CYP705A4, CYP705A5, CYP705A6, CYP705A8, CYP705A9, CYP706A1, CYP706A2, CYP706A3, CYP706A4, CYP706A5, CYP706A6, CYP706A7, CYP708A1, CYP708A2, CYP708A3, CYP709B1, CYP709B2, CYP709B3, CYP712A1, CYP712A2, CYP715A1,
CYP716A1, CYP718, CYP71A12, CYP71A13, CYP71A14, CYP71A15, CYP71A16, CYP71A18, CYP71A19, CYP71A20, CYP71A21, CYP71A22, CYP71A23, CYP71A24, CYP71A25, CYP71A26, CYP71A27, CYP71B10, CYP71B11, CYP71B12, CYP71B13, CYP71B14, CYP71B16, CYP71B17, CYP71B19,
CYP71B2, CYP71B20, CYP71B21, CYP71B22, CYP71B23, CYP71B24, CYP71B25, CYP71B26, CYP71B28, CYP71B29, CYP71B3, CYP71B30P, CYP71B31, CYP71B32, CYP71B34, CYP71B35, CYP71B36, CYP71B37, CYP71B38, CYP71B4, CYP71B5, CYP71B6, CYP71B7, CYP71B8, CYP71B9,
CYP721A1, CYP722A1, CYP724A1, CYP72A10, CYP72A11, CYP72A13, CYP72A14, CYP72A15, CYP72A7, CYP72A8, CYP72A9, CYP76C1, CYP76C2, CYP76C3, CYP76C4, CYP76C5, CYP76C6, CYP76C7, CYP76G1, CYP78A10, CYP78A5, CYP78A6, CYP78A7, CYP78A8, CYP78A9,
CYP79A4P, CYP79C1, CYP79C2, CYP81D1, CYP81D11, CYP81D2, CYP81D3, CYP81D4, CYP81D5, CYP81D6, CYP81D7, CYP81D8, CYP81G1, CYP81H1, CYP81K1, CYP81K2, CYP82C2, CYP82C3, CYP82C4, CYP82F1, CYP82G1, CYP86C1, CYP86C2, CYP86C3, CYP86C4,
CYP87A2, CYP89A2, CYP89A3, CYP89A5, CYP89A6, CYP89A7, CYP94D1, CYP94D2, CYP96A1, CYP96A10, CYP96A11, CYP96A12, CYP96A13, CYP96A2, CYP96A3, CYP96A4, CYP96A5, CYP96A8, CYP96A9, DIN11, DWF4, ELI3-1, ELI3-2, FDH, GA2OX7,
GA2OX8, GPDHp, HAOX1, HAOX2, HEMG2, ICDH, IDH-IV, KUOX1, LAC1, LAC11, LAC12, LAC13, LAC14, LAC3, LAC5, LAC6, LAC7, LAC8, LOX1, LOX5, LPR1, MEE23, NQR, OPR1, OPR2,
PAD3, PPOX, RFNR1, RFNR2, SAG13, SDR1, SDR2, SKS1, sks10, sks11, sks12, sks13, sks14, sks15, sks16, sks17, sks18, SKS2, sks3, sks4, sks5, SKS6, sks7, sks8, sks9,
SKU5, SRG1, SRX, TRI, TT10

EC_2 transferases (360):
AT3G46420, UGT76C2, XTH20, CES101, AT4G26280, AT1G32910, emb1067, UF3GT, AT1G49100, TPS7, AT5G38260, AT3G44870, AT2G28970, ST4B, AT4G00960, GT72B1, AT5G04380, IAGLU, AT5G16410, UGT76E12, TPS10, AT2G28960, CYSD2, XTH24, AT5G07140,
AT1G50580, XTH10, AT5G25440, XTH15, AT4G29990, AACT1, AT1G51890, AT1G61050, AT1G24420, IGMT2, AT3G46700, AT3G57770, AT1G67000, SNC4, AT1G68040, UGT88A1, PXMT1, AT5G27510, AT3G50270, AT5G58520, XTH33, AT2G19230, AT2G44530, ARCK1, AT3G57750,
AT4G36470, AT3G46720, AT5G12890, AT5G05900, AT5G18525, AT5G37950, AT4G36770, AT5G05890, AT3G46680, AT1G07560, AT1G51860, AT1G62900, APS2, AT5G23170, AT3G29635, AT4G14090, AT2G40580, UGT76E1, ST4A, AT3G57700, AT5G53810, AT2G16790, UGT73C7, AT1G01390, OASA2,
AT5G47980, XTH12, XTH14, UGT72B3, AT5G39080, AT1G61460, AT5G12090, UGT74D1, AT5G37170, AT3G57740, AT1G51910, AT2G41910, XTH19, UGT85A2, AT5G43690, AT1G04210, NAMT1, AT3G45070, AT2G22930, AT2G22590, UGT71C4, AT2G14510, AT5G05880, AT3G52530, AT4G04632,
AT1G28390, AT2G30150, AT1G51830, CRK, XTH6, AT5G54010, UGT84B1, AT3G46140, AT5G59680, AT2G39980, AT5G60080, AT5G59670, UGT84B2, XTH8, AT5G23600, IGMT3, AT5G39090, AT3G17770, AT4G01595, IOS1, AT2G19210, AT1G61440, AT5G01250, ST2A, AT2G41930,
AT5G59660, AT5G14860, AT1G51620, CYSD1, AT1G51870, AT2G38150, UGT71C5, AT1G78990, AT5G39390, AT5G37970, AT4G03175, AT5G59650, RHS6, AT3G50290, AT5G38240, AT4G27560, AT1G51805, XTH4, AT1G65190, AT2G18560, CHAT, AT5G60090, AT2G27570, AT1G51820, AT2G36580,
XTH18, AT3G09020, UGT73C6, XTH17, AT1G03390, AT2G16890, AT1G22660, UGT85A5, AT3G22250, AT5G23970, AT1G27620, AT3G45670, AT1G27480, AT1G77530, AT5G66430, AT1G66910, CRN, AT3G50300, AT1G66690, TPS11, AT3G29680, AT5G38020, UGT75B2, XTH11, SUVH7,
AT3G02100, AT2G41920, AT3G57710, AT2G35390, TPS8, AT4G35160, AT1G51850, AT2G36770, AT3G52990, UGT85A3, AT5G49690, XTH9, XTH5, AT3G51210, AT3G46690, AT3G46160, AT1G21245, AT2G29000, IGMT5, AT2G23210, XTH25, AT1G05675, AT2G40980, XTH1, XTH29,
AT3G51990, AT5G65860, FRK1, SUB, AT1G65250, AT5G53990, AT1G66720, AT5G47950, XTH13, UGT76D1, RLK1, XTH2, AT4G27570, AT1G06000, XTH21, AT3G46340, AT1G66920, XTH3, UGT71D1, UGT85A4, AT2G14060, AT3G50280, AT2G36780, SDG21, AT1G15125,
XTH26, AT2G38152, AT3G55700, AT3G45080, AT2G28990, FAMT, AT3G45790, AT3G45920, CYSC1, AT2G03770, AT1G51990, TPS9, AT1G17410, EXGT-A3, AT3G09010, AT3G55710, AT2G34290, XTR6, AT4G20450, AT2G40560, AT3G44610, AT3G46650, AT4G26460, AT2G43930, AT5G38100,
AT2G05060, AT1G05700, AT5G11400, AT1G64910, ST2B, AT1G33030, AT5G02890, BIA1, AT1G12230, UGT73C1, DOGT1, UGT71C3, UGT74E2, AT1G67520, AT2G40500, XTH28, AT5G38250, AT2G28080, AT2G36970, AT5G18200, AT4G35150, AT5G41680, AT3G29630, AT5G38780, ATTPS6,
AT1G77520, UGT75B1, PRS2, UGT71C1, UGT87A2, IPT2, AT1G24430, AT1G63140, AT4G09500, AT3G46370, PMAT2, AT1G48430, AT5G38040, AT3G57730, AT5G08415, AT1G36005, AT4G29450, AP4.3A, AT5G37990, AT3G46355, AT5G27790, UGT76B1, AT1G10400, XTH16, AT4G15390,
AT3G21450, TCH4, AT1G66930, AT4G29250, AT5G17540, AT2G42550, IPT9, SOT7, IGMT4, UGT85A7, AT5G38010, UGT76E11, AT3G46410, AT1G70740, AT5G67150, TPS5, AT4G19900, UGT76C1, AT1G31490, ERA1, AT3G21950, RHS16, AT1G51810, UGT71C2, AT3G26040,
AT2G29710, AT5G11410, AT5G65550, XTH30, AT5G16900, AT3G29720, XTH7, UGT73C2, AT5G57565, CS26, UGT73D1, UGT85A1, AT5MAT, AT5G57840, AT1G07550, AT2G14440, AT3G30280, AT2G03750, AT2G18530, AT1G64920, AT3G57720, AT2G04300, MEE39, AT3G46400, DES1,
ST4C, AT3G44840, IGMT1, AT1G51790, CRK23, AT5G42830, AT1G67470, UGT76E2, AT2G18570, PMAT1

EC_3 hydrolases (223):
AT3G07850, AT3G55780, AT1G80140, AT5G27530, AT2G19440, AT4G19720, AT1G10640, AT2G05790, AT5G18220, NUDX19, BGLU44, AT3G57790, AT5G17200, BGLU28, AT5G13980, AT1G20380, AT3G55430, PYK10, AT2G23900, BGLU17, BGLU32, BGLU15, AT4G35670, BGLU21, AT3G07320,
AT5G42720, AT4G17180, AT4G16260, BGLU19, HIT3, SNG1, AT3G25400, BGLU6, AT2G16230, AT3G47050, BGL2, AT5G55180, SCPL13, AT3G03010, PEN2, AT4G19180, AT4G19750, AT2G04062, SCPL9, AT4G15165, scpl21, AT5G20390, AT2G22160, AT2G39640, SCPL11,
AT3G24330, PGA4, AT3G23770, AT4G13720, AT4G26830, AT5G20870, AT1G76140, AT3G62110, AT4G13360, BGLU29, BGLU4, AT3G16850, AT4G23500, RIBA2, AT5G17140, BGLU13, AT3G56540, AT2G43890, AT1G05660, AT4G33440, scpl4, APY2, scpl2, AT5G66150, AT5G64380,
AT5G39910, AT1G33220, scpl17, BG1, AT4G32370, AT5G03370, scpl3, AT3G48950, AT5G44830, BG3, AT4G18340, BGLU27, BGLU41, scpl16, AT3G15720, BGLU31, AT1G56710, AT5G44840, scpl18, BGLU40, AT4G19740, AT3G59850, BGLU24, AT1G64760, ChiC,
scpl50, BG5, scpl6, BGLU11, AT4G00590, AT3G46570, HGL1, AT4G19770, AT3G62710, CCP1, AT2G43860, AT5G04885, AT5G20940, AT1G02460, SCPL51, ATA27, BGLU8, AT4G23820, BGLU9, SCPL15, PPX2, AQI, BGLU33, AARE, APY1,
BGLU43, AT2G43880, AT4G19730, AT3G07830, AT2G45500, AT1G03720, SCPL7, AT4G19760, AT3G60510, HINT 2, AT4G32900, SCPL19, AT3G42950, AT5G48140, AT3G47010, AT1G05650, FHIT, BGLU25, scpl5, BGLU22, AT5G22960, AT1G23460, AT1G30080, AT3G15800, AT5G20950,
AT4G29360, MEE48, SCPL12, AT4G32380, scpl20, BGLU10, AT4G31140, AT5G11720, AT1G09010, AT4G19800, AT3G47040, AT1G06260, AT2G43870, BGLU3, SFGH, PLDBETA1, AT2G26600, AT1G19170, AT2G22960, BGLU12, AT3G47000, scpl10, BGLU5, AT3G07840, BETAG4,
AT4G19820, AT2G27500, AT5G41870, BGLU14, AT5G24318, AT4G34480, AT3G07820, AT3G24360, AT3G06770, AT1G60590, AT1G44820, AT4G18180, AT1G77780, AT5G56590, AT3G14040, AT1G70500, AT1G48100, AT5G61540, AT5G58480, BGLU1, AT4G32375, AT5G64790, AT3G61810, AT1G65570, AT1G80170,
FUC1, AT3G04010, AT5G67460, BGLU18, BGLU2, HINT3, AT3G61490, scpl1, AT4G24730, AT5G20560, DIN2, AT5G16870, AT1G77790, AT4G01890, BGLU7, BGLU16, AT5G17080, scpl14, AT5G58090, AT5G49215, AT3G26720, AT5G14650, AT1G44180

EC_4 lyases (23):
- ACS10 (ACC synthase 10)
- ACS12 (1-amino-cyclopropane-1-carboxylate synthase 12)
- AT1G29810 (Transcriptional coactivator/pterin dehydratase)
- AT1G74010 (Calcium-dependent phosphotriesterase superfamily protein)
- AT3G09540 (Pectin lyase-like superfamily protein)
- AT3G51440 (Calcium-dependent phosphotriesterase superfamily protein)
- AT3G51450 (Calcium-dependent phosphotriesterase superfamily protein)
- AT3G55140 (Pectin lyase-like superfamily protein)
- AT3G57010 (Calcium-dependent phosphotriesterase superfamily protein)
- AT3G57020 (Calcium-dependent phosphotriesterase superfamily protein)
- AT3G57030 (Calcium-dependent phosphotriesterase superfamily protein)
- AT3G60950 (C2 calcium/lipid-binding endonuclease/exonuclease/phosphatase)
- AT5G22020 (Calcium-dependent phosphotriesterase superfamily protein)
- AT5G28237
- LAP3 (Calcium-dependent phosphotriesterase superfamily protein)
- LOS2 (Enolase)
- SS2
- SS3
- SSL1 (strictosidine synthase-like 1)
- SSL2 (strictosidine synthase-like 2)
- SSL3 (strictosidine synthase-like 3)
- SSL4 (strictosidine synthase-like 4)
- YLS2 (Calcium-dependent phosphotriesterase superfamily protein)

EC_5 isomerases (12):
- AT5G35100 (Cyclophilin-like peptidyl-prolyl cis-trans isomerase family protein)
- AT2G47320 (Cyclophilin-like peptidyl-prolyl cis-trans isomerase family protein)
- AT2G43180 (Phosphoenolpyruvate carboxylase family protein)
- AT5G57655 (xylose isomerase family protein)
- AT1G21440 (Phosphoenolpyruvate carboxylase family protein)
- iPGAM1 (Phosphoglycerate mutase, 2,3-bisphosphoglycerate-independent)
- AT1G77060 (Phosphoenolpyruvate carboxylase family protein)
- iPGAM2 (Phosphoglycerate mutase, 2,3-bisphosphoglycerate-independent)
- AT3G66654 (Cyclophilin-like peptidyl-prolyl cis-trans isomerase family protein)
- AT1G26940 (Cyclophilin-like peptidyl-prolyl cis-trans isomerase family protein)
- CYP59 (cyclophilin 59)
- AT1G44478 (Cyclophilin)

EC_6 ligases (7):
LACS1 LACS3 AT1G18130 LACS4 LACS2 AT4G11030 AT1G68420

MapMan bin: Enzyme classification
Identifier: 50
Child terms with annotated genes: Enzyme classification > EC_1 oxidoreductases (380); Enzyme classification > EC_2 transferases (360); Enzyme classification > EC_3 hydrolases (223); Enzyme classification > EC_4 lyases (23); Enzyme classification > EC_5 isomerases (12); Enzyme classification > EC_6 ligases (7)
